Protein biosynthesis > organelle machinery > plastidial ribosome > large ribosomal subunit proteome > component psRPL36
Punica granatum, MapMan bin assignment (PLAZA 5.0)

Identifier: 17.7.2.1.31
Parent bin: Protein biosynthesis > organelle machinery > plastidial ribosome > large ribosomal subunit proteome

Genes assigned to this bin (1):
- PGR111G0044
